Molybdopterin biosynthesis in Epidermidibacterium keratini EPI-7

Genome GCF_009834025.1 (Actinomycetota); 8 of 12 orthologous groups present.

- ModA, ABC-type molybdate transport system, periplasmic component (COG0725): EK0264_RS10790 (WP_159545496.1, 266 aa)
- MoaA, GTP 3',8-cyclase MoaA (COG2896; EC 4.1.99.22): EK0264_RS10815 (WP_159545504.1, 352 aa)
- MoaC, Molybdenum cofactor biosynthesis enzyme MoaC (COG0315; EC 4.6.1.17): EK0264_RS14700 (WP_159546550.1, 158 aa)
- MoaE, Molybdopterin synthase catalytic subunit MoaE (COG0314; EC 2.8.1.12): EK0264_RS19445 (WP_225984250.1, 344 aa)
- MobA, Molybdopterin-guanine dinucleotide biosynthesis protein A (COG0746; EC 2.7.7.77): EK0264_RS14690 (WP_159546548.1, 184 aa)
- ThiF, Molybdopterin biosynthesis adenylyltransferase (COG0476; EC 2.7.7.80): EK0264_RS15725 (WP_225984261.1, 372 aa)
- MoeA, Molybdopterin Mo-transferase (COG0303; EC 2.10.1.1): EK0264_RS13360 (WP_225983842.1, 407 aa), EK0264_RS14710 (WP_159546552.1, 416 aa)
- MoaB, Molybdopterin adenylyltransferase MoaB/MogA (COG0521; EC 2.7.7.75): EK0264_RS14695 (WP_159546549.1, 165 aa)
Not found in this genome: ModB (COG4149), ModC (COG4148), MoaD (COG1977), MobB (COG1763)
